Fatty acid synthesis in Neomicrococcus aestuarii B18
Subsystem of EMBL GEMs Neomicrococcus aestuarii B18, a genome-scale metabolic model of Neomicrococcus aestuarii B18. It holds 6 reactions and 2 genes.
The model file names no subsystems; reactions are grouped by the subsystem or pathway that their identifiers have in BiGG, VMH, KEGG or MetaCyc, so a group may be only a fragment of its pathway.

reaction | equation | compartment | EC | gene rule | PMID
Fatty acid biosynthesis (n-C12:0) | Decanoyl-ACP (n-C10:0ACP) + 3 H+ + Malonyl-[acyl-carrier protein] + 2 NADPH => Acyl carrier protein + CO2 + Dodecanoyl-ACP (n-C12:0ACP) + H2O + 2 NADP+ | cytosol | - | - | -
Fatty acid biosynthesis (n-C14:0) | Dodecanoyl-ACP (n-C12:0ACP) + 3 H+ + Malonyl-[acyl-carrier protein] + 2 NADPH => Acyl carrier protein + CO2 + H2O + Myristoyl-ACP (n-C14:0ACP) + 2 NADP+ | cytosol | - | - | -
Fatty acid biosynthesis (n-C16:0) | 3 H+ + Malonyl-[acyl-carrier protein] + Myristoyl-ACP (n-C14:0ACP) + 2 NADPH => Acyl carrier protein + CO2 + H2O + 2 NADP+ + Palmitoyl-ACP (n-C16:0ACP) | cytosol | - | - | -
B-ketoacyl synthetase (octadecanoate) | Acetyl-CoA + 23 H+ + 8 Malonyl-CoA + 16 NADPH => 8 CO2 + 9 CoA + 7 H2O + 16 NADP+ + Octadecanoate (n-C18:0) | cytosol | 2.3.1.41 | WP_071893428.1 and WP_071893448.1 | -
B-ketoacyl synthetase (n-C18:1) | Acetyl-CoA + 22 H+ + 8 Malonyl-CoA + 15 NADPH => 8 CO2 + 9 CoA + 7 H2O + 15 NADP+ + Octadecenoate (n-C18:1) | cytosol | - | WP_071893428.1 and WP_071893448.1 | -
B-ketoacyl synthetase (n-C16:1) | Acetyl-CoA + 19 H+ + 7 Malonyl-CoA + 13 NADPH => 7 CO2 + 8 CoA + 6 H2O + Hexadecenoate (n-C16:1) + 13 NADP+ | cytosol | - | WP_071893428.1 and WP_071893448.1 | -